Cpa1
Organism: Mus musculus (translated from human by orthology)
Evidence: text mining, prediction, high-throughput screens or automatic expansion of pathway diagrams; not curated as such by hand
Identifier: Q7TPZ8
Protein name: Carboxypeptidase A1

Text-mined or predicted regulation:
1. Neurog3 (Neurogenin-3) induces transcription of Cpa1 [GEREDB; PMID 16896938]
2. Ptf1a (Pancreas transcription factor 1 subunit alpha) induces transcription of Cpa1 [GEREDB; PMID 16896938]
3. Transcription factors without a cited paper, each regulates transcription of Cpa1: Cebpa, Ctcf, Egr1, Ets1, Foxa1, Tfap2c, Tp53 [PAZAR, DoRothEA confidence D]